MapMan bin: Photosynthesis > photophosphorylation > photosystem I > LHC-I complex > component LHCa3
Species: Brassica napus
Database: MapMan bin assignment (PLAZA 5.0)
Identifier: 1.1.4.1.3
Parent bin: Photosynthesis > photophosphorylation > photosystem I > LHC-I complex

Genes assigned to this bin (6):
- A01p30240
- A03p66910
- A09p16770
- C01p38380
- C04p27340
- C09p20530
